Pathway: One carbon pool by folate - Rhodanobacter denitrificans
KEGG pathway rhd00670
Organism: Rhodanobacter denitrificans (Prokaryotes > Bacteria > other Gammaproteobacteria > Rhodanobacter)
Projected from a reference pathway through KEGG orthologs, so not all of it need apply to this organism.
Class: Metabolism > Metabolism of cofactors and vitamins

## Methionine degradation (module M00035, complete in this genome)
1) L-Methionine => S-Adenosyl-L-methionine. Orthophosphate + Diphosphate + S-Adenosyl-L-methionine <=> ATP + L-Methionine + H2O (R00177, EC 2.5.1.6). Catalysed by S-adenosylmethionine synthetase: R2APBS1_3289.
2) S-Adenosyl-L-methionine => S-Adenosyl-L-homocysteine. S-Adenosyl-L-methionine + DNA cytosine <=> S-Adenosyl-L-homocysteine + 5-Methylcytosine in DNA (R04858, EC 2.1.1.37). Catalysed by DNA (cytosine-5)-methyltransferase 1: R2APBS1_0423.
3) S-Adenosyl-L-homocysteine => L-Homocysteine. S-Adenosyl-L-homocysteine + H2O <=> Adenosine + L-Homocysteine (R00192, EC 3.13.2.1). Catalysed by adenosylhomocysteinase: R2APBS1_3295.
4) L-Serine + L-Homocysteine => L-Cystathionine. L-Serine + L-Homocysteine <=> L-Cystathionine + H2O (R01290, EC 4.2.1.22). Catalysed by cystathionine beta-synthase: R2APBS1_0565.

## C1-unit interconversion, prokaryotes (module M00140, partly present)
1) Tetrahydrofolate <=> 5,10-Methylenetetrahydrofolate. 5,10-Methylenetetrahydrofolate + Glycine + H2O <=> Tetrahydrofolate + L-Serine (R00945, EC 2.1.2.1). Catalysed by glycine hydroxymethyltransferase: R2APBS1_0770.
2) 5,10-Methylenetetrahydrofolate <=> 5,10-Methenyltetrahydrofolate. 5,10-Methylenetetrahydrofolate + NADP+ <=> 5,10-Methenyltetrahydrofolate + NADPH (R01220, EC 1.5.1.5). Catalysed by methylenetetrahydrofolate dehydrogenase (NADP+) / methenyltetrahydrofolate cyclohydrolase: R2APBS1_1770.
3) 5,10-Methenyltetrahydrofolate <=> 10-Formyltetrahydrofolate. 5,10-Methenyltetrahydrofolate + H2O <=> 10-Formyltetrahydrofolate + H+ (R01655, EC 3.5.4.9). Catalysed by methylenetetrahydrofolate dehydrogenase (NADP+) / methenyltetrahydrofolate cyclohydrolase: R2APBS1_1770.
4) 10-Formyltetrahydrofolate <=> Tetrahydrofolate. Reaction R00943. No gene is listed for this step.

## Further reactions
- L-Cystathionine => L-Cysteine. L-Cystathionine + H2O <=> L-Cysteine + Ammonia + 2-Oxobutanoate (R01001, EC 4.4.1.1). Catalysed by cystathionine gamma-lyase: R2APBS1_0575.
- 5-Methyltetrahydrofolate <=> Tetrahydrofolate. 5-Methyltetrahydrofolate + L-Homocysteine <=> Tetrahydrofolate + L-Methionine (R00946, EC 2.1.1.13). Catalysed by 5-methyltetrahydrofolate--homocysteine methyltransferase: R2APBS1_1262, R2APBS1_1263.
- Tetrahydrofolate <=> 5,10-Methylenetetrahydrofolate. [Protein]-S8-aminomethyldihydrolipoyllysine + Tetrahydrofolate <=> Dihydrolipoylprotein + 5,10-Methylenetetrahydrofolate + Ammonia (R04125, EC 2.1.2.10). Catalysed by glycine cleavage system T protein (aminomethyltransferase): R2APBS1_0594.
- 5,10-Methylenetetrahydrofolate <=> Dihydrofolate. dUMP + 5,10-Methylenetetrahydrofolate <=> Dihydrofolate + dTMP (R02101, EC 2.1.1.45). Catalysed by thymidylate synthase: R2APBS1_0902.
- Dihydrofolate <=> Tetrahydrofolate. Tetrahydrofolate + NAD+ <=> Dihydrofolate + NADH + H+ (R00936, EC 1.5.1.3). Catalysed by dihydrofolate reductase: R2APBS1_0903.
- Dihydrofolate <=> Tetrahydrofolate. Tetrahydrofolate + NADP+ <=> Dihydrofolate + NADPH + H+ (R00939, EC 1.5.1.3). Catalysed by dihydrofolate reductase: R2APBS1_0903.
- 5,10-Methylenetetrahydrofolate => 5-Methyltetrahydrofolate. 5-Methyltetrahydrofolate + NAD+ <=> 5,10-Methylenetetrahydrofolate + NADH + H+ (R07168, EC 1.5.1.54). Catalysed by methylenetetrahydrofolate reductase (NADH): R2APBS1_3303.
- 5,10-Methenyltetrahydrofolate => Folinic acid. Folinic acid <=> 5,10-Methenyltetrahydrofolate + H2O (R02300, EC 2.1.2.10). Catalysed by glycine cleavage system T protein (aminomethyltransferase): R2APBS1_0594.
- Folinic acid => 5,10-Methenyltetrahydrofolate. ATP + Folinic acid + H+ <=> ADP + Orthophosphate + 5,10-Methenyltetrahydrofolate (R02301, EC 6.3.3.2). Catalysed by 5-formyltetrahydrofolate cyclo-ligase: R2APBS1_3376.
- 5,10-Methenyltetrahydrofolate => Tetrahydrofolate. 5'-Phosphoribosylglycinamide + 5,10-Methenyltetrahydrofolate + H2O <=> 5'-Phosphoribosyl-N-formylglycinamide + Tetrahydrofolate (R04326, EC 2.1.2.2). Catalysed by phosphoribosylglycinamide formyltransferase 1: R2APBS1_3124.
- 10-Formyltetrahydrofolate <=> Tetrahydrofolate. 10-Formyltetrahydrofolate + 5'-Phosphoribosylglycinamide <=> Tetrahydrofolate + 5'-Phosphoribosyl-N-formylglycinamide (R04325, EC 2.1.2.2). Catalysed by phosphoribosylglycinamide formyltransferase 1: R2APBS1_3124.
- 10-Formyltetrahydrofolate <=> Tetrahydrofolate. 10-Formyltetrahydrofolate + 1-(5'-Phosphoribosyl)-5-amino-4-imidazolecarboxamide <=> Tetrahydrofolate + 1-(5'-Phosphoribosyl)-5-formamido-4-imidazolecarboxamide (R04560, EC 2.1.2.3). Catalysed by phosphoribosylaminoimidazolecarboxamide formyltransferase / IMP cyclohydrolase: R2APBS1_0335.
- Folate => Tetrahydrofolate. Tetrahydrofolate + 2 NAD+ <=> Folate + 2 NADH + 2 H+ (R00937, EC 1.5.1.3). Catalysed by dihydrofolate reductase: R2APBS1_0903.
- Folate => Tetrahydrofolate. Tetrahydrofolate + 2 NADP+ <=> Folate + 2 NADPH + 2 H+ (R00940, EC 1.5.1.3). Catalysed by dihydrofolate reductase: R2APBS1_0903.
- Folate <=> Dihydrofolate. Dihydrofolate + NAD+ <=> Folate + NADH + H+ (R02235, EC 1.5.1.3). Catalysed by dihydrofolate reductase: R2APBS1_0903.
- Folate <=> Dihydrofolate. Dihydrofolate + NADP+ <=> Folate + NADPH + H+ (R02236, EC 1.5.1.3). Catalysed by dihydrofolate reductase: R2APBS1_0903.

## Other genes on the map
- R2APBS1_1587: glycine dehydrogenase, decarboxylating [K00281; EC 1.4.4.2]
- R2APBS1_1493: dihydrolipoamide dehydrogenase [K00382; EC 1.8.1.4]
- R2APBS1_3454: dihydrolipoamide dehydrogenase [K00382; EC 1.8.1.4]
- R2APBS1_0595: glycine cleavage system H protein [K02437]

## Modules complete in this genome
- Tetrahydrofolate biosynthesis, GTP => THF (M00126)
- Methionine degradation (M00035)
- Cysteine biosynthesis, homocysteine + serine => cysteine (M00338)
- Glycine cleavage system (M00621)
